cholesterol biosynthesis (plants, early side-chain reductase) in Ectocarpus fasciculatus
Subsystem of 16bestgem Ectocarpus fasciculatus MALE, a genome-scale metabolic model of Ectocarpus fasciculatus. It holds 6 reactions and 12 genes.

reaction | equation | compartment | EC | gene rule | PMID
1.14.21.6-RXN: 5alpha-cholest-7-en-3beta-ol, NADH:oxygen 5-oxidoreductase | lathosterol + 2 a ferrocytochrome b5 + dioxygen + 2 H+ -> 7-dehydrocholesterol + 2 a ferricytochrome b5 + 2 H2O | cytosol | - | (E_fasciculatus_M_contig16_4405_1) or (E_fasciculatus_M_contig413_12785_1) | -
RXN66-323: Cholesterol:NADP+ delta7-oxidoreductase | 7-dehydrocholesterol + NADPH + H+ -> cholesterol + NADP+ | cytosol | - | (E_fasciculatus_M_contig83_17975_1) or (E_fasciculatus_M_contig149_3789_1) | -
RXN-20433: C-4 methylsterol oxidase | cycloartanol + 6 a ferrocytochrome b5 + 3 dioxygen + 5 H+ -> (3β,9β)-4α-demethyl-4α-carboxy-9,19-cyclolanost-3-ol + 6 a ferricytochrome b5 + 4 H2O | cytosol | - | (E_fasciculatus_M_contig20_6643_1) or (E_fasciculatus_M_contig20_6645_1) | -
RXN-20436 | 31-norcycloartanol -> 4α,14α-dimethyl-cholesta-8-enol | cytosol | - | E_fasciculatus_M_contig116_1790_1 | -
RXN-20438 | 4α,14α-dimethyl-cholesta-8-enol + 3 dioxygen + 3 a reduced [NADPH-hemoprotein reductase] -> 4α-methyl-cholesta-8,14-dienol + formate + 4 H2O + 3 an oxidized [NADPH-hemoprotein reductase] + H+ | cytosol | - | (E_fasciculatus_M_contig296_9738_1) or (E_fasciculatus_M_contig111_1548_1 and E_fasciculatus_M_contig678_16303_1) | -
RXN-20439 | H+ + 4α-methyl-cholesta-8,14-dienol + NADPH -> 4α-methyl-5α-cholesta-8-en-3-ol + NADP+ | cytosol | - | (E_fasciculatus_M_contig16_4448_1) or (E_fasciculatus_M_contig152_4106_1) | -